Glutathione biosynthesis in Lujinxingia vulgaris

Class: Sulfur metabolism. Proteins placed by automatic annotation (unreviewed entries).

Sub-pathway: glutathione from L-cysteine and L-glutamate
Step 2 of 2: glutathione synthase (EC 6.3.2.3). Genes: gshB (FRC98_15505, A0A5C6XEQ3)
  gamma-L-glutamyl-L-cysteine + glycine + ATP = glutathione + ADP + phosphate + H(+) [RHEA:13557]
